One subsystem of AGORA2 Citrobacter sp 30 2, a genome-scale metabolic model of Citrobacter sp 30 2, version 2.01: 5 reactions and 6 genes.

- L-Carnitinyl-CoA ⇌ crotonobetainyl-CoA + H2O in the cytosol. Carnityl-CoA dehydratse (EC 4.2.1.149), encoded by 469595.3.peg.3344. MetaNetX MNXR20191.
- 2,3-Dihydroxybenzoate + ATP + H+ → (2,3-Dihydroxybenzoyl)adenylate + Diphosphate in the cytosol. 2,3-dihydroxybenzoate adenylate synthase (EC 2.7.7.58), encoded by 469595.3.peg.1250. MetaNetX MNXR1543.
- NADP+ + Protein dithiol ⇌ H+ + NADPH + Protein disulfide in the cytosol. NADPH protein-disulfide oxidoreductase, encoded by 469595.3.peg.3075. MetaNetX MNXR7442.
- Ubiquinone-8 + Tricarballylate → cis-Aconitate + Ubiquinol-8 in the cytosol. Tricarballylate oxidase, encoded by 469595.3.peg.1328 and 469595.3.peg.1329. MetaNetX MNXR80843.
- H2O + Peptide-L-methionine + Oxidized thioredoxin ⇌ Peptide-L-methionine (R)-S-oxide + Reduced thioredoxin in the cytosol. Peptide-methionine thioredoxin-disulfide S-oxidoreductase, encoded by 469595.3.peg.1877. MetaNetX MNXR85179.

Genes: 469595.3.peg.3344, 469595.3.peg.1250, 469595.3.peg.3075, 469595.3.peg.1328, 469595.3.peg.1329, 469595.3.peg.1877

Subsystem: Others